Organism: Sphingobacterium nematocida. Proteins placed by automatic annotation (unreviewed entries).

Sub-pathway: XMP from IMP
Step 1 of 1: IMP dehydrogenase (EC 1.1.1.205). Genes: guaB (SAMN05660841_01094, A0A1T5C412)
  IMP + NAD(+) + H2O = XMP + NADH + H(+) [RHEA:11708]

Pathway: XMP biosynthesis via de novo pathway (purine metabolism) in Sphingobacterium nematocida.
